Asparagine biosynthesis in Sphingomonas taxi ATCC 55669

Genome GCF_000764535.1 (Alphaproteobacteria); 1 of 2 orthologous groups present.

- AsnB, Asparagine synthetase B (glutamine-hydrolyzing) (COG0367; EC 6.3.5.4): MC45_RS03755 (WP_038659692.1, 628 aa), MC45_RS17700 (WP_041394035.1, 647 aa)
Not found in this genome: AsnA (COG2502)
